EMBL GEMs Prevotella fusca JCM 17724 W1435: Murein Biosynthesis
Organism: Prevotella fusca JCM 17724 W1435
12 reactions and 6 genes.
The model file names no subsystems; reactions are grouped by the subsystem or pathway that their identifiers have in BiGG, VMH, KEGG or MetaCyc, so a group may be only a fragment of its pathway.

reaction | equation | compartment | EC | gene rule | PMID
ACNPLYS: N-Acetylneuraminate pyruvate-lyase | N-Acetyl-D-mannosamine + H2O + Phosphoenolpyruvate => N-Acetylneuraminate + Phosphate | cytosol | 2.5.1.56 | - | -
MDDCP5pp: Murein D,D-carboxypeptidase (murein5p3p) (periplasm) | H2O + Two linked disacharide pentapeptide and tripeptide murein units (uncrosslinked, middle of chain) => D-Alanine + Two linked disacharide tetrapeptide and tripeptide murein units (uncrosslinked, middle of chain) | periplasm | 3.4.16.4 | WP_050695920.1 | -
MPTG: Murein polymerizing transglycosylase | 2 Undecaprenyl-diphospho-N-acetylmuramoyl-(N-acetylglucosamine)-L-ala-D-glu-meso-2,6-diaminopimeloyl-D-ala-D-ala [cytosol] => 2 H+ [cytosol] + 2 Undecaprenyl diphosphate [cytosol] + Two linked disacharide pentapeptide murein units (uncrosslinked, middle of chain) [periplasm] | several | - | WP_025078771.1 or WP_050696106.1 or WP_050696277.1 | -
MCTP1App: Murein crosslinking transpeptidase 1A:(A2pm->D-ala) (periplasm) | Two linked disacharide pentapeptide murein units (uncrosslinked, middle of chain) => D-Alanine + Two disacharide linked murein units, pentapeptide crosslinked tetrapeptide (A2pm->D-ala) (middle of chain) | periplasm | - | WP_025077537.1 or WP_025078771.1 or WP_050696277.1 | -
MDDCP1pp: Murein D,D-carboxypeptidase (murein5px4p) (periplasm) | H2O + Two disacharide linked murein units, pentapeptide crosslinked tetrapeptide (A2pm->D-ala) (middle of chain) => D-Alanine + Two disacharide linked murein units, tetrapeptide corsslinked tetrapeptide (A2pm->D-ala) (middle of chain) | periplasm | 3.4.16.4 | WP_050695920.1 | -
MCTP1Bpp: Murein crosslinking transpeptidase 1B:(A2pm->A2pm) (periplasm) | Two linked disacharide pentapeptide murein units (uncrosslinked, middle of chain) => D-Alanyl-D-alanine + Two disacharide linked murein units, pentapeptide corsslinked tripeptide (A2pm->A2pm) (middle of chain) | periplasm | - | WP_025077537.1 or WP_025078771.1 or WP_050696277.1 | -
MLDCP3App: Murein L,D-carboxypeptidase (murein5px3p) (periplasm) | H2O + Two disacharide linked murein units, pentapeptide corsslinked tripeptide (A2pm->A2pm) (middle of chain) => D-Alanyl-D-alanine + Two disacharide linked murein units, tripeptide crosslinked tripeptide (A2pm->A2pm) (middle of chain) | periplasm | 3.4.17.13 | - | -
MDDCP3pp: Murein D,D-carboxypeptidase (murein5p5p) (periplasm) | H2O + Two linked disacharide pentapeptide murein units (uncrosslinked, middle of chain) => D-Alanine + Two linked disacharide pentapeptide and tetrapeptide murein units (uncrosslinked, middle of chain) | periplasm | 3.4.16.4 | WP_050695920.1 | -
MDDCP4pp: Murein D,D-carboxypeptidase (murein5p4p) (periplasm) | H2O + Two linked disacharide pentapeptide and tetrapeptide murein units (uncrosslinked, middle of chain) => D-Alanine + Two linked disacharide tetrapeptide murein units (uncrosslinked, middle of chain) | periplasm | 3.4.16.4 | WP_050695920.1 | -
MPTG2: Murein polymerizing transglycosylase 2 (three linked units) | Undecaprenyl-diphospho-N-acetylmuramoyl-(N-acetylglucosamine)-L-ala-D-glu-meso-2,6-diaminopimeloyl-D-ala-D-ala [cytosol] + Two linked disacharide pentapeptide murein units (uncrosslinked, middle of chain) [periplasm] => H+ [cytosol] + Undecaprenyl diphosphate [cytosol] + Three linked disacharide pentapeptide murein units (uncrosslinked, middle of chain) [periplasm] | several | - | WP_025078771.1 or WP_025079130.1 or WP_050696277.1 | -
MCTP2App: Murein crosslinking transpeptidase 1A:(A2pm->D-ala) (periplasm) | Three linked disacharide pentapeptide murein units (uncrosslinked, middle of chain) => 2 D-Alanine + Three disacharide linked murein units (pentapeptide crosslinked tetrapeptide (A2pm->D-ala) tetrapeptide corsslinked tetrapeptide (A2pm->D-ala)) (middle of chain) | periplasm | - | WP_025077537.1 or WP_025078771.1 or WP_050696277.1 | -
MDDCP2pp: Murein D,D-carboxypeptidase (murein5px4px4p) (periplasm) | H2O + Three disacharide linked murein units (pentapeptide crosslinked tetrapeptide (A2pm->D-ala) tetrapeptide corsslinked tetrapeptide (A2pm->D-ala)) (middle of chain) => D-Alanine + Three disacharide linked murein units (tetrapeptide crosslinked tetrapeptide (A2pm->D-ala) & tetrapeptide corsslinked tetrapeptide (A2pm->D-ala)) (middle of chain) | periplasm | 3.4.16.4 | WP_050695920.1 | -

Genes: WP_025077537.1, WP_025078771.1, WP_050696277.1, WP_050695920.1, WP_050696106.1, WP_025079130.1